Organism: Labilibaculum filiforme. Proteins placed by automatic annotation (unreviewed entries).

Sub-pathway: CoA from (R)-pantothenate
Step 1 of 5: pantothenate kinase (EC 2.7.1.33). Genes: coaX (BZG02_18110, A0A2N3HRV6), coaX (BZG02_03500, A0A2N3I3P6)
  (R)-pantothenate + ATP = (R)-4'-phosphopantothenate + ADP + H(+) [RHEA:16373]
Step 4 of 5: pantetheine-phosphate adenylyltransferase (EC 2.7.7.3). Genes: coaD (BZG02_01670, A0A2N3I619)
  (R)-4'-phosphopantetheine + ATP + H(+) = 3'-dephospho-CoA + diphosphate [RHEA:19801]
Step 5 of 5: dephospho-CoA kinase (EC 2.7.1.24). Genes: coaE (BZG02_13255, A0A2N3HW61)
  3'-dephospho-CoA + ATP = ADP + CoA + H(+) [RHEA:18245]

Pathway: coenzyme A biosynthesis (cofactor biosynthesis) in Labilibaculum filiforme.
